A KEGG organism pathway
Organism: Gavia stellata (red-throated loon) (Eukaryotes > Animals > Birds > other Neoaves)
Projected from a reference pathway through KEGG orthologs, so not all of it need apply to this organism.
Only part of this genome's gene assignments is listed here.

[Interactions and regulation (reference wiring, genes placed by orthology)]
  SORBS1 binds FLOT2.
  RAPGEF1 binds CBL.
  RAPGEF1 activates RHOQ.
  CRK/CRKL activates RHOQ.
  EXOC7 binds RHOQ.
  SOCS1/SOCS2/SOCS4 inhibits INSR by dephosphorylation.
  INSR activates CBL, SHC3/SHC4 and IRS4 by phosphorylation.
  IRS4 activates GRB2 and PIK3CD group (PIK3CD, PIK3CB, PIK3CA, PIK3R1, PIK3R3, PIK3R2).
  PIK3CD group activates PRKCZ/PRKCI, PDPK1 and the complex of RPTOR + MTOR via Phosphatidylinositol-3,4,5-trisphosphate.
  PDPK1 activates AKT3/AKT1/AKT2 and RPS6KB1 by phosphorylation.
  PDPK1 activates PRKCZ/PRKCI by phosphorylation.
  AKT3/AKT1/AKT2 activates PDE3B and the complex of RPTOR + MTOR by phosphorylation.
  AKT3/AKT1/AKT2 inhibits FOXO1, GSK3B and TSC2 by phosphorylation.
  AKT3/AKT1/AKT2 acts indirectly on PPP1CC group (PPP1CC, PPP1CB, PPP1R3C, PPP1R3D, PPP1R3B, PPP1R3A, 104256262 [PPP1R3]).
  FOXO1 induces expression of G6PC1, FBP2/104253334 [FBP] and PCK1.
  PPP1CC group inhibits PHKG1 group (PHKG1, CALML4, CALM2, CALM1, PHKA1, PHKB) by dephosphorylation.
  PHKG1 group activates PYGL by phosphorylation.
  PYGL inhibits Starch.
  PDE3B inhibits 3',5'-Cyclic AMP.
  3',5'-Cyclic AMP activates PRKACB group (PRKACB, PRKAR1B, PRKAR2B, PRKAR2A, PRKAR1A).
  The complex of RPTOR + MTOR activates RPS6KB1 by phosphorylation.
  The complex of RPTOR + MTOR inhibits EIF4EBP1 by phosphorylation.
  EIF4EBP1 inhibits EIF4E/EIF4E2.
  RPS6KB1 activates RPS6.
  GRB2 activates SOS2/SOS1.
  SOS2/SOS1 activates HRAS/KRAS/NRAS.
  HRAS/KRAS/NRAS activates BRAF/RAF1.
  BRAF/RAF1 activates MAP2K1/MAP2K2 by phosphorylation.
  MAP2K1/MAP2K2 activates MAPK1 by phosphorylation.
  MAPK1 activates MKNK1 by phosphorylation.
  MKNK1 activates EIF4E/EIF4E2 by phosphorylation.
  SHC3/SHC4 activates GRB2.
  PTPN1 inhibits INSR and IRS4 by dephosphorylation.
  PRKAA2 group (PRKAA2, PRKAA1, PRKAB2, PRKAB1, PRKAG2, PRKAG3) inhibits ACACA/ACACB by phosphorylation.
  INS activates INSR.
  MAPK9/MAPK8/MAPK10 inhibits IRS4 by phosphorylation.
  IKBKB inhibits IRS4 by phosphorylation.
  PTPRF inhibits INSR and IRS4 by dephosphorylation.
  PTPRF acts indirectly on SHC3/SHC4.
  The complex of TSC2 + TSC1 inhibits RHEB.
  RHEB activates the complex of RPTOR + MTOR.

[Genes]
  FASN (104260249): fatty acid synthase [K00665; EC 2.3.1.85]
  PYGL (104253783): LOW QUALITY PROTEIN: glycogen phosphorylase, liver form-like [K00688; EC 2.4.1.1]
  HK1 (104255278): hexokinase [K00844; EC 2.7.1.1]
  104259983: hexokinase [K00844; EC 2.7.1.1]
  HKDC1 (104260732): hexokinase [K00844; EC 2.7.1.1]
  PHKG1 (104254982): phosphorylase b kinase gamma catalytic chain, skeletal muscle/heart isoform isoform X1 [K00871; EC 2.7.11.19]
  PIK3CD (104258937): LOW QUALITY PROTEIN: phosphatidylinositol 4,5-bisphosphate 3-kinase catalytic subunit delta isoform [K00922; EC 2.7.1.153]
  PIK3CB (104260572): phosphatidylinositol 4,5-bisphosphate 3-kinase catalytic subunit beta isoform isoform X1 [K00922; EC 2.7.1.153]
  PIK3CA (104261063): LOW QUALITY PROTEIN: phosphatidylinositol 4,5-bisphosphate 3-kinase catalytic subunit alpha isoform [K00922; EC 2.7.1.153]
  G6PC1 (104258712): glucose-6-phosphatase [K01084; EC 3.1.3.9]
  PCK1 (104256731): phosphoenolpyruvate carboxykinase (GTP) [K01596; EC 4.1.1.32]
  ACACB (104259302): acetyl-CoA carboxylase / biotin carboxylase 2 [K01946; EC 6.4.1.2, 6.3.4.14, 2.1.3.15]
  CALML4 (104250866): calmodulin-like protein 4 [K02183]
  CALM2 (104252770): calmodulin [K02183]
  CALM1 (104264423): LOW QUALITY PROTEIN: calmodulin-A-like [K02183]
  PIK3R1 (104257515): phosphatidylinositol 3-kinase regulatory subunit alpha isoform X1 [K02649]
  PIK3R3 (104259647): LOW QUALITY PROTEIN: phosphatidylinositol 3-kinase regulatory subunit gamma [K02649]
  PIK3R2 (104262659): phosphatidylinositol 3-kinase regulatory subunit beta-like [K02649]
  HRAS (104254756): GTPase HRas [K02833]
  RPS6 (104264523): small subunit ribosomal protein S6e [K02991]
  GSK3B (104263022): glycogen synthase kinase-3 beta [K03083; EC 2.7.11.26]
  SOS2 (104255919): son of sevenless [K03099]
  SOS1 (104256098): son of sevenless [K03099]
  EIF4E (104252133): translation initiation factor 4E [K03259]
  EIF4E2 (104255622): translation initiation factor 4E [K03259]
  104253334: fructose-1,6-bisphosphatase 1-like [K03841; EC 3.1.3.11]
  FBP2 (104265118): fructose-1,6-bisphosphatase isozyme 2 [K03841; EC 3.1.3.11]
  PRKACB (104252377): cAMP-dependent protein kinase catalytic subunit beta isoform X1 [K04345; EC 2.7.11.11]
  GRB2 (104255662): growth factor receptor-bound protein 2 [K04364]
  BRAF (104254888): serine/threonine-protein kinase B-raf [K04365; EC 2.7.11.1]
  RAF1 (104251683): RAF proto-oncogene serine/threonine-protein kinase-like [K04366; EC 2.7.11.1]
  MAP2K1 (104257768): dual specificity mitogen-activated protein kinase kinase 1 [K04368; EC 2.7.12.2]
  MAP2K2 (104257187): dual specificity mitogen-activated protein kinase kinase 2 [K04369; EC 2.7.12.2]
  MAPK1 (104265038): mitogen-activated protein kinase 1 [K04371; EC 2.7.11.24]
  MKNK1 (104259044): MAP kinase-interacting serine/threonine-protein kinase 1 [K04372; EC 2.7.11.1]
  CRK (104260240): C-crk adapter molecule crk [K04438]
  CRKL (104262572): C-crk adapter molecule crk [K04438]
  MAPK9 (104255912): mitogen-activated protein kinase 9 isoform X1 [K04440; EC 2.7.11.24]
  MAPK8 (104261666): mitogen-activated protein kinase 8 isoform X1 [K04440; EC 2.7.11.24]
  MAPK10 (104262317): mitogen-activated protein kinase 10 [K04440; EC 2.7.11.24]
  AKT3 (104251128): RAC-gamma serine/threonine-protein kinase [K04456; EC 2.7.11.1]
  AKT1 (104253346): RAC-alpha serine/threonine-protein kinase [K04456; EC 2.7.11.1]
  AKT2 (104263412): RAC-beta serine/threonine-protein kinase [K04456; EC 2.7.11.1]
  INS (104256001): insulin [K04526]
  INSR (104259893): insulin receptor [K04527; EC 2.7.10.1]
  RPS6KB1 (104251173): ribosomal protein S6 kinase beta-1 isoform X1 [K04688; EC 2.7.11.1]
  SOCS1 (104262725): suppressor of cytokine signaling 1 [K04694]
  SOCS2 (104253249): suppressor of cytokine signaling 2 [K04695]
  SOCS4 (104255375): suppressor of cytokine signaling 4 [K04697]
  CBL (104250925): E3 ubiquitin-protein ligase CBL [K04707; EC 2.3.2.27]
  PRKAR1B (104251912): cAMP-dependent protein kinase regulator [K04739]
  PRKAR2B (104252047): cAMP-dependent protein kinase regulator [K04739]
  PRKAR2A (104257194): cAMP-dependent protein kinase regulator [K04739]
  PRKAR1A (104261516): cAMP-dependent protein kinase regulator [K04739]
  PTPRF (104263869): receptor-type tyrosine-protein phosphatase F [K05695; EC 3.1.3.48]
  PTPN1 (104255614): tyrosine-protein phosphatase non-receptor type 1 [K05696; EC 3.1.3.48]
  PRKCI (104260643): protein kinase C iota type [K06069; EC 2.7.11.13]
  SORBS1 (104261803): sorbin and SH3 domain containing protein 1 [K06086]
  PPP1CC (104255077): serine/threonine-protein phosphatase PP1 catalytic subunit [K06269; EC 3.1.3.16]
  PPP1CB (104263830): serine/threonine-protein phosphatase PP1 catalytic subunit [K06269; EC 3.1.3.16]
  PDPK1 (104254735): 3-phosphoinositide-dependent protein kinase 1 [K06276; EC 2.7.11.1]
  RAPGEF1 (104255499): Rap guanine nucleotide exchange factor 1 [K06277]
  IRS4 (104260229): insulin receptor substrate 2 [K07187]
  PPP1R3C (104255247): protein phosphatase 1 regulatory subunit 3A/B/C/D/E [K07189]
  104256262: protein phosphatase 1 regulatory subunit 3A/B/C/D/E [K07189]
  PPP1R3D (104256687): protein phosphatase 1 regulatory subunit 3A/B/C/D/E [K07189]
  PPP1R3B (104258479): protein phosphatase 1 regulatory subunit 3A/B/C/D/E [K07189]
  PPP1R3A (104265067): protein phosphatase 1 regulatory subunit 3A/B/C/D/E [K07189]
  PHKA1 (104254574): phosphorylase kinase alpha/beta subunit [K07190]
  PHKB (104258065): phosphorylase kinase alpha/beta subunit [K07190]
  FLOT2 (104256219): flotillin-2 isoform X1 [K07192]
  RHOQ (104252719): Ras homolog gene family, member Q [K07194]
  EXOC7 (104251570): exocyst complex component 7 [K07195]
  PRKAA2 (104250291): 5'-AMP-activated protein kinase catalytic subunit alpha-2 [K07198; EC 2.7.11.31]
  PRKAA1 (104253423): 5'-AMP-activated protein kinase catalytic subunit alpha-1 [K07198; EC 2.7.11.31]
  PRKAB2 (104261053): 5'-AMP-activated protein kinase, regulatory beta subunit [K07199]
  PRKAB1 (104264631): 5'-AMP-activated protein kinase, regulatory beta subunit [K07199]
  PRKAG2 (104251694): 5'-AMP-activated protein kinase, regulatory gamma subunit [K07200]
  PRKAG3 (104260762): 5'-AMP-activated protein kinase, regulatory gamma subunit [K07200]
  FOXO1 (104262639): forkhead box protein O1 [K07201]
  MTOR (104256593): LOW QUALITY PROTEIN: serine/threonine-protein kinase mTOR [K07203; EC 2.7.11.1]
  RPTOR (104263786): regulatory associated protein of mTOR [K07204]
  EIF4EBP1 (104262205): eukaryotic translation initiation factor 4E binding protein 1 [K07205]
  TSC1 (104265045): tuberous sclerosis 1 [K07206]
  TSC2 (104257503): tuberous sclerosis 2 [K07207]
  RHEB (104264449): Ras homolog enriched in brain [K07208]
  IKBKB (104250915): inhibitor of nuclear factor kappa-B kinase subunit beta [K07209; EC 2.7.11.10]
  KRAS (104250297): GTPase HRas [K07827]
  NRAS (104260191): GTPase NRas [K07828]
  ACACA (104254663): acetyl-CoA carboxylase / biotin carboxylase 1 [K11262; EC 6.4.1.2, 6.3.4.14, 2.1.3.15]
  PDE3B (104257650): cGMP-inhibited 3',5'-cyclic phosphodiesterase B [K13296; EC 3.1.4.17]
  SHC3 (104256868): SHC-transforming protein 3 [K17448]
  SHC4 (104264988): SHC-transforming protein 4 [K17449]
  TBC1D4 (104253365): TBC1 domain family member 4 [K17902]
  PRKCZ (104257741): protein kinase C zeta type isoform X1 [K18952; EC 2.7.11.13]

Name of this pathway: Insulin signaling pathway - Gavia stellata (red-throated loon)
KEGG pathway gste04910
Class: Organismal Systems > Endocrine system
